Hydrogen sulfide biosynthesis in Mycolicibacterium neworleansense

Class: Sulfur metabolism. Proteins placed by automatic annotation (unreviewed entries).

Sub-pathway: sulfite from sulfate
Step 1 of 3: sulfate adenylyltransferase (EC 2.7.7.4). Genes: cysD (BN2156_04955, A0A0H5S9M8)
  sulfate + ATP + H(+) = adenosine 5'-phosphosulfate + diphosphate [RHEA:18133]
Step 1 of 3: sulfate adenylyltransferase (EC 2.7.7.4); adenylyl-sulfate kinase (EC 2.7.1.25). Genes: cysNC (BN2156_04954, A0A0H5RVV4), cysC (BN2156_03551, A0A0H5S661)
  sulfate + ATP + H(+) = adenosine 5'-phosphosulfate + diphosphate [RHEA:18133]
  adenosine 5'-phosphosulfate + ATP = 3'-phosphoadenylyl sulfate + ADP + H(+) [RHEA:24152]
